Polypeptide chain elongation in Psychroserpens burtonensis

Class: Protein biosynthesis. Proteins placed by automatic annotation (unreviewed entries).

Other members. Genes: efp (ES692_00235, A0A5C7BDZ4)
